Organism: Lotus japonicus
Source: MapMan bin assignment (MapMan store resource 543)

Genes assigned to this bin (2):
- lotjagi1g1v0354500
- lotjagi4g1v0369500

MapMan bin: Protein translocation > chloroplast > inner envelope TIC translocation system > regulatory factor (Tic22)
Identifier: 23.1.3.6
Parent bin: Protein translocation > chloroplast > inner envelope TIC translocation system
